beta-Alanine metabolism in Nitrososphaera viennensis EN76
Subsystem of KBase model GCF_000698785.1, a genome-scale metabolic model of Nitrososphaera viennensis EN76. It holds 3 reactions.
The model file names no subsystems; reactions are grouped by the subsystem or pathway that their identifiers have in BiGG, VMH, KEGG or MetaCyc, so a group may be only a fragment of its pathway.

1. L-Alanine:3-oxopropanoate aminotransferase, EC 2.6.1.18
   L-Alanine + 3-Oxopropanoate -> Pyruvate + beta-Alanine  (cytosol)

2. (R)-Pantoate:beta-alanine ligase (AMP-forming), EC 6.3.2.1
   ATP + beta-Alanine + Pantoate -> PPi + AMP + 2 H+ + PAN  (cytosol)

3. 3-Oxopropanoate:NAD+ oxidoreductase (decarboxylating, CoA-acetylating), EC 1.2.1.18, 1.2.1.27
   NAD + CoA + 3-Oxopropanoate -> NADH + CO2 + Acetyl-CoA  (cytosol)